Organism: Punica granatum
Source: MapMan bin assignment (PLAZA 5.0)

Genes assigned to this bin (1):
- PGR031G0111

MapMan bin: Amino acid metabolism > biosynthesis > glutamate family > glutamate-derived amino acids > ornithine > N2-acetylornithine deacetylase
Identifier: 4.1.1.1.1.6
Parent bin: Amino acid metabolism > biosynthesis > glutamate family > glutamate-derived amino acids > ornithine
